Organism: Phytophthora infestans T30-4. Proteins placed by automatic annotation (unreviewed entries).

Other members. Genes: PITG_06845 (D0N6L1)

Pathway: FMN biosynthesis (cofactor biosynthesis) in Phytophthora infestans T30-4.
